# alpha-Linolenic acid metabolism - Vigna umbellata (ricebean)
KEGG pathway vum00592
Organism: Vigna umbellata (ricebean) (Eukaryotes > Plants > Eudicots > Pea family)
The steps and any description are KEGG's general ones. This genome's genes are matched to them by orthology.
Class: Metabolism > Lipid metabolism

Jasmonic acid biosynthesis (module M00113, complete in this genome)
(1) (9Z,12Z,15Z)-Octadecatrienoic acid => 13(S)-HPOT. (9Z,12Z,15Z)-Octadecatrienoic acid + Oxygen <=> 13(S)-HPOT (R07869, EC 1.13.11.12). Catalysed by lipoxygenase: 124843986, LOX6 (124833241), 124822078, 124848825, 124827988, 124828293, 124828294, 124829656, 124841523, 124842475.
(2) 13(S)-HPOT => (9Z,15Z)-(13S)-12,13-Epoxyoctadeca-9,11,15-trienoic acid. 13(S)-HPOT <=> (9Z,15Z)-(13S)-12,13-Epoxyoctadeca-9,11,15-trienoic acid + H2O (R07863, EC 4.2.1.92). Catalysed by hydroperoxide dehydratase: 124847334, 124824367, 124824501, 124838995, 124838996.
(3) (9Z,15Z)-(13S)-12,13-Epoxyoctadeca-9,11,15-trienoic acid <=> (9S,13S,15Z)-12-Oxophyto-10,15-dienoate (R03402, EC 5.3.99.6). Catalysed by allene oxide cyclase: 124821977, 124848294, 124848879.
(4) (9S,13S,15Z)-12-Oxophyto-10,15-dienoate => (9S,13S,15Z)-12-Oxo-10,11-dihydrophyto-15-enoate. (9S,13S,15Z)-12-Oxo-10,11-dihydrophyto-15-enoate + NADP+ <=> (9S,13S,15Z)-12-Oxophyto-10,15-dienoate + NADPH + H+ (R03401, EC 1.3.1.42). Catalysed by 12-oxophytodienoic acid reductase: 124820385, 124845489, 124845490, 124823535, 124823536, 124823702, 124830330, 124830370.
(5) (9S,13S,15Z)-12-Oxo-10,11-dihydrophyto-15-enoate => OPC8-CoA. ATP + (9S,13S,15Z)-12-Oxo-10,11-dihydrophyto-15-enoate + CoA <=> AMP + Diphosphate + OPC8-CoA (R07887, EC 6.2.1.-). Catalysed by OPC-8:0 CoA ligase 1: 124824025, 124830298.
(6) OPC8-CoA => trans-2-Enoyl-OPC8-CoA. OPC8-CoA + FAD <=> trans-2-Enoyl-OPC8-CoA + FADH2 (R07888, EC 1.3.3.6). Catalysed by acyl-CoA oxidase: LOC124847111 (124847111), LOC124847494 (124847494), ACX2 (124848548), LOC124839743 (124839743), LOC124842080 (124842080), 124842081, LOC124842085 (124842085), LOC124830598 (124830598).
(7) trans-2-Enoyl-OPC8-CoA => 3-Oxo-OPC8-CoA. 3-Hydroxy-OPC8-CoA <=> trans-2-Enoyl-OPC8-CoA + H2O (R07889, EC 4.2.1.17). Catalysed by enoyl-CoA hydratase/3-hydroxyacyl-CoA dehydrogenase: 124837766, 124837770, AIM1 (124839251), 124839256. Alternatively: 3-Hydroxy-OPC8-CoA + NAD+ <=> 3-Oxo-OPC8-CoA + NADH + H+ (R07890, EC 1.1.1.211, 1.1.1.35). Catalysed by enoyl-CoA hydratase/3-hydroxyacyl-CoA dehydrogenase: 124837766, 124837770, AIM1, 124839256.
(8) 3-Oxo-OPC8-CoA => OPC6-CoA. OPC6-CoA + Acetyl-CoA <=> CoA + 3-Oxo-OPC8-CoA (R07891, EC 2.3.1.16). Catalysed by acetyl-CoA acyltransferase 1: 124821194, 124821205, 124838734.
(9) OPC6-CoA => trans-2-Enoyl-OPC6-CoA. OPC6-CoA + FAD <=> trans-2-Enoyl-OPC6-CoA + FADH2 (R07892, EC 1.3.3.6). Catalysed by acyl-CoA oxidase: LOC124847111, LOC124847494, ACX2, LOC124839743, LOC124842080, 124842081, LOC124842085, LOC124830598.
(10) trans-2-Enoyl-OPC6-CoA => 3-Oxo-OPC6-CoA. 3-Hydroxy-OPC6-CoA <=> trans-2-Enoyl-OPC6-CoA + H2O (R07893, EC 4.2.1.17). Catalysed by enoyl-CoA hydratase/3-hydroxyacyl-CoA dehydrogenase: 124837766, 124837770, AIM1, 124839256. Alternatively: 3-Hydroxy-OPC6-CoA + NAD+ <=> 3-Oxo-OPC6-CoA + NADH + H+ (R07894, EC 1.1.1.211, 1.1.1.35). Catalysed by enoyl-CoA hydratase/3-hydroxyacyl-CoA dehydrogenase: 124837766, 124837770, AIM1, 124839256.
(11) 3-Oxo-OPC6-CoA => OPC4-CoA. OPC4-CoA + Acetyl-CoA <=> CoA + 3-Oxo-OPC6-CoA (R07895, EC 2.3.1.16). Catalysed by acetyl-CoA acyltransferase 1: 124821194, 124821205, 124838734.
(12) OPC4-CoA => trans-2-Enoyl-OPC4-CoA. OPC4-CoA + FAD <=> trans-2-Enoyl-OPC4-CoA + FADH2 (R07896, EC 1.3.3.6). Catalysed by acyl-CoA oxidase: LOC124847111, LOC124847494, ACX2, LOC124839743, LOC124842080, 124842081, LOC124842085, LOC124830598.
(13) trans-2-Enoyl-OPC4-CoA => 3-Oxo-OPC4-CoA. 3-Hydroxy-OPC4-CoA <=> trans-2-Enoyl-OPC4-CoA + H2O (R07897, EC 4.2.1.17). Catalysed by enoyl-CoA hydratase/3-hydroxyacyl-CoA dehydrogenase: 124837766, 124837770, AIM1, 124839256. Alternatively: 3-Hydroxy-OPC4-CoA + NAD+ <=> 3-Oxo-OPC4-CoA + NADH + H+ (R07898, EC 1.1.1.211, 1.1.1.35). Catalysed by enoyl-CoA hydratase/3-hydroxyacyl-CoA dehydrogenase: 124837766, 124837770, AIM1, 124839256.
(14) 3-Oxo-OPC4-CoA => (+)-7-Isojasmonic acid CoA. (+)-7-Isojasmonic acid CoA + Acetyl-CoA <=> CoA + 3-Oxo-OPC4-CoA (R07899, EC 2.3.1.16). Catalysed by acetyl-CoA acyltransferase 1: 124821194, 124821205, 124838734.
(15) (+)-7-Isojasmonic acid CoA => (+)-7-Isojasmonic acid. Reaction R07902. No gene is listed for this step.

Further reactions
  (9Z,12Z,15Z)-Octadecatrienoic acid => 9(S)-HPOT. (9Z,12Z,15Z)-Octadecatrienoic acid + Oxygen <=> 9(S)-HPOT (R07864, EC 1.13.11.12). Catalysed by lipoxygenase: 124843986, LOX6, 124822078, 124848825, 124827988, 124828293, 124828294, 124829656, 124841523, 124842475.
  9(S)-HPOT => 9,10-EOT. 9(S)-HPOT <=> 9,10-EOT + H2O (R07865, EC 4.2.1.92). Catalysed by hydroperoxide dehydratase: 124847334, 124824367, 124824501, 124838995, 124838996.
  9(S)-HPOT => 3,6-Nonadienal + 9-Oxononanoic acid. 9(S)-HPOT <=> 9-Oxononanoic acid + 3,6-Nonadienal (R07868). Catalysed by hydroperoxide lyase: HPL1 (124829336).
  (9Z,12Z,15Z)-Octadecatrienoic acid => 2(R)-HPOT. (9Z,12Z,15Z)-Octadecatrienoic acid + Oxygen <=> 2(R)-HPOT (R12775, EC 1.13.11.92). Catalysed by fatty acid alpha-dioxygenase: 124840424.
  13(S)-HPOT => 3-Hexenal + 12-Oxo-9(Z)-dodecenoic acid. 13(S)-HPOT <=> 12-Oxo-9(Z)-dodecenoic acid + 3-Hexenal (R07870). Catalysed by hydroperoxide lyase: HPL1.
  3-Hexenal => 3-Hexenol. 3-Hexenal + NADH + H+ <=> 3-Hexenol + NAD+ (R10783, EC 1.1.1.1). Catalysed by alcohol dehydrogenase class-P: LOC124822401 (124822401), LOC124841115 (124841115), LOC124842241 (124842241), LOC124819452 (124819452).
  9-Hydroxy-12-oxo-10(E),15(Z)-octadecadienoic acid => 9-Hydroxy-12-oxo-15(Z)-octadecenoic acid. 9-Hydroxy-12-oxo-10(E),15(Z)-octadecadienoic acid + NADPH + H+ <=> 9-Hydroxy-12-oxo-15(Z)-octadecenoic acid + NADP+ (R12141, EC 1.3.1.-). Catalysed by chloroplastic oxoene reductase: 124835641, 124847529, 124847545, 124849236.
  (-)-Jasmonic acid => Methyl jasmonate. S-Adenosyl-L-methionine + (-)-Jasmonic acid <=> S-Adenosyl-L-homocysteine + Methyl jasmonate (R05759, EC 2.1.1.141). Catalysed by jasmonate O-methyltransferase: JMT (124830672).
  Phosphatidylcholine => (9Z,12Z,15Z)-Octadecatrienoic acid. Phosphatidylcholine + H2O <=> 1-Acyl-sn-glycero-3-phosphocholine + (9Z,12Z,15Z)-Octadecatrienoic acid (R07859, EC 3.1.1.4). Catalysed by TAG lipase / steryl ester hydrolase / phospholipase A2 / LPA acyltransferase: 124835292, 124839678.
  Phosphatidylcholine => (9Z,12Z,15Z)-Octadecatrienoic acid. Phosphatidylcholine + H2O <=> 2-Acyl-sn-glycero-3-phosphocholine + (9Z,12Z,15Z)-Octadecatrienoic acid (R07860, EC 3.1.1.32). Catalysed by phospholipase A1: 124833740, 124833742, LOC124840522 (124840522), 124842075, 124842076; phospholipase A1: LOC124848158 (124848158), LCAT3 (124825301).

Compounds on the reference map, across all species
Phosphatidylcholine; (9S,13S,15Z)-12-Oxophyto-10,15-dienoate; (9Z,15Z)-(13S)-12,13-Epoxyoctadeca-9,11,15-trienoic acid; (9S,13S,15Z)-12-Oxo-10,11-dihydrophyto-15-enoate; 13(S)-HPOT; (9Z,12Z,15Z)-Octadecatrienoic acid; (-)-Jasmonic acid; 3-Hexenol; Methyl jasmonate; Stearidonic acid; Traumatic acid; Traumatin; 3-Hexenal; 12-Oxo-9(Z)-dodecenoic acid; 13(S)-HOT; (+)-7-Isojasmonic acid; (+)-7-Isomethyljasmonate; Etherolenic acid; Colnelenic acid; 9(S)-HPOT; 9-Oxononanoic acid; 3,6-Nonadienal; 9,10-EOT; 10-OPDA; 9(S)-HOT; OPC8-CoA; trans-2-Enoyl-OPC8-CoA; 3-Oxo-OPC8-CoA; OPC6-CoA; trans-2-Enoyl-OPC6-CoA; 3-Oxo-OPC6-CoA; OPC4-CoA; trans-2-Enoyl-OPC4-CoA; 3-Oxo-OPC4-CoA; (+)-7-Isojasmonic acid CoA; 2(R)-HPOT; 2(R)-HOT; Heptadecatrienal; Norlinolenic acid; Volicitin; 17-Hydroxylinolenic acid; (3Z)-Hex-3-en-1-yl acetate; 9-Hydroxy-12-oxo-10(E),15(Z)-octadecadienoic acid; 9-Hydroxy-12-oxo-15(Z)-octadecenoic acid

Modules complete in this genome
  Jasmonic acid biosynthesis (M00113)
